Porphyrin metabolism - Streptococcus rubneri
KEGG pathway srun00860
Organism: Streptococcus rubneri (Prokaryotes > Bacteria > Bacilli > Streptococcus)
The steps and any description are KEGG's general ones. This genome's genes are matched to them by orthology.
Only part of this genome's gene assignments is listed here.
Class: Metabolism > Metabolism of cofactors and vitamins

Porphyrins are a group of chemical compounds with the backbone ring structure consisting of four linked pyrrole units. Metal complexes of porphyrins, as well as those of corrinoids with the one-carbon shorter ring structure, play important biological roles. They include iron-containing heme, magnesium-containing chlorophyll, nickel-containing coenzyme F430 and cobalt-containing cobamide (such as vitamin B12 coenzyme) as shown in this map.

Reactions:
* Protoporphyrin => Heme. Protoporphyrin + Fe2+ <=> Heme + 2 H+ (R00310, EC 4.98.1.1). Catalysed by protoporphyrin/coproporphyrin ferrochelatase: hemH (LPB404_04725).
* Coproporphyrin III => Fe-coproporphyrin III. Fe-coproporphyrin III + 2 H+ <=> Coproporphyrin III + Fe2+ (R11329, EC 4.99.1.9). Catalysed by protoporphyrin/coproporphyrin ferrochelatase: hemH.
